glycerol degradation I

Organism: Daucus carota subsp. Sativus
Source: CarrotCyc enzyme list, placed on PMN pathways by enzyme name (computationally predicted pathway/genome database)

Reactions in order:
1. glycerol [out] => glycerol [in] (TRANS-RXN-131; location: inner membrane (sensu Gram-negative Bacteria))
   no enzyme is linked to this step in the database
2. glycerol + ATP => H+ + sn-glycerol 3-phosphate + ADP (EC 2.7.1.30; GLYCEROL-KIN-RXN)
   enzyme: glycerol kinase, encoded by DCAR_025524, DCAR_016275
3. an electron-transfer quinone + sn-glycerol 3-phosphate [in] => an electron-transfer quinol + glycerone phosphate [in] (EC 1.1.5.3; RXN-15745; location: inner membrane (sensu Gram-negative Bacteria))
   no enzyme is linked to this step in the database

Genes (2): DCAR_025524, DCAR_016275

Identifier: PWY-4261
Pathway class: Glycerol Degradation
Linked pathways: glycerone phosphate -> gluconeogenesis I -> Glycolysis
Evidence in the reference record: experimental

Summary (from the reference record of this pathway):
In higher plants, the primary seed storage reserve is triacylglycerol. During seed germination, triacylglycerol is broken down to fatty acids and glycerol. Fatty acids are converted to sucrose via glyoxylate cycle to support seedling growth. Radio tracer experiments have also demonstrated that glycerol can be converted to sucrose as well. The contribution of carbon stored as glycerol is relatively small, being estimated of 5% of the total carbon. Two possible routes of glycerol catabolism have been proposed. In the first pathway, glycerol is phosphorylated to glycerol-3-phosphate by glycerol kinase, and then converted to dihydroxyacetone phosphate by glycerol-3-phosphate dehydrogenase. In the second pathway, glycerol is coverted to dihydroxyacetone by NAD-dependent glycerol dehydrogenase, and then phosphorylated to dihydroxyacetone phosphate by dihydroxyacetone kinase. The assertion of the first pathway, not the second pathway, in plants is supported by the following evidence: glycerol kinase and glycerol-3-phosphate dehydrogenase activities are detected in germinating seeds, whereas NAD-dependent glycerol dehydrogenase activity is not; the highest expression of the glycerol kinase and the FAD-dependent glycerol-3-phosphate dehydrogenase genes are detected during seed germination; the glycerol kinase mutant, gli1, of Arabidopsis is disrupted in glycerol catabolism and accumulates glycerol. It is worth noting that, in addition to the mitochondrial FAD-dependent glycerol-3-phosphate dehydrogenase, plants also have cytosolic and plastidial NAD-dependent glycerol-3-phosphate dehydrogenase that can convert glycerol-3-phosphate to dihydroxyacetone phosphate. But the NAD-dependent glycerol-3-phosphate dehydrogenase is unlikely to be involved in glycerol degradation since the equilibrium constant favors the synthesis of glycerol-3-phosphate. The product of glycerol degradation, dihydroxyacetone phosphate, can be converted to sugars via gluconeogenesis.
